Aminosugar metabolism in Pediococcus acidilactici ERR2221294
Subsystem of AGORA2 Pediococcus acidilactici ERR2221294, a genome-scale metabolic model of Pediococcus acidilactici ERR2221294, version 2.01. It holds 13 reactions and 18 genes.
Reactions are grouped by the subsystem they have in other AGORA2 strains.

1. N-Acetylneuraminate lyase, EC 4.1.3.3
   N-acetylneuraminate => N-acetyl-D-mannosamine + Pyruvate  (cytoplasm)
   Genes: ERR2221294.contigs.RAST.CDS.89 or ERR2221294.contigs.RAST.CDS.88 or ERR2221294.contigs.RAST.CDS.1950
   Rhea 23299; KEGG R01811; MetaNetX MNXR95296

2. N-Acetyl-D-Mannosamine Kinase, EC 2.7.1.60
   N-acetyl-D-mannosamine + ATP => N-acetyl-D-mannosamine 6-phosphate(2-) + ADP + H+  (cytoplasm)
   Genes: ERR2221294.contigs.RAST.CDS.1953 or ERR2221294.contigs.RAST.CDS.1896
   Rhea 25256; KEGG R02705; MetaNetX MNXR95805

3. N-acetylmannosamine 6-phosphate epimerase, EC 5.1.3.9
   N-acetyl-D-mannosamine 6-phosphate(2-) <=> N-acetyl-D-glucosamine 6-phosphate(2-)  (cytoplasm)
   Genes: ERR2221294.contigs.RAST.CDS.1954
   MetaNetX MNXR81674

4. N-Acetylglucosamine-6-Phosphate Deacetylase, EC 3.5.1.25
   N-acetyl-D-glucosamine 6-phosphate(2-) + H2O => Acetate + D-Glucosamine 6-phosphate  (cytoplasm)
   Genes: ERR2221294.contigs.RAST.CDS.1154 or ERR2221294.contigs.RAST.CDS.400
   Rhea 22939; KEGG R02059; MetaNetX MNXR95528

5. Glucosamine-6-Phosphate Deaminase, EC 3.5.99.6
   D-Glucosamine 6-phosphate + H2O => D-Fructose 6-phosphate + Ammonium  (cytoplasm)
   Genes: ERR2221294.contigs.RAST.CDS.712
   Rhea 12175; KEGG R00765; MetaNetX MNXR99905

6. Glutamine-Fructose-6-Phosphate Transaminase, EC 2.6.1.16
   D-Fructose 6-phosphate + L-glutamine => D-Glucosamine 6-phosphate + L-glutamate  (cytoplasm)
   Genes: ERR2221294.contigs.RAST.CDS.871 or ERR2221294.contigs.RAST.CDS.881
   MetaNetX MNXR100107

7. UDP-N-acetyl-D-glucosamine 2-epimerase (Hydrolysis), EC 3.2.1.183, 5.1.3.14, 5.1.3.7
   H2O + UDP-N-acetyl-alpha-D-glucosamine(2-) <=> N-acetyl-D-mannosamine + H+ + UDP  (cytoplasm)
   Genes: ERR2221294.contigs.RAST.CDS.1204
   KEGG R00414; MetaNetX MNXR105025

8. UDP-N-Acetylglucosamine Diphosphorylase, EC 2.7.7.23
   N-Acetyl-D-glucosamine 1-phosphate + H+ + UTP => Diphosphate + UDP-N-acetyl-alpha-D-glucosamine(2-)  (cytoplasm)
   Genes: ERR2221294.contigs.RAST.CDS.647 and ERR2221294.contigs.RAST.CDS.647
   MetaNetX MNXR105033

9. UDP-N-acetylglucosamine 2-epimerase, EC 5.1.3.14
   UDP-N-acetyl-alpha-D-glucosamine(2-) <=> UDP-N-acetyl-D-mannosamine  (cytoplasm)
   Genes: ERR2221294.contigs.RAST.CDS.1204
   MetaNetX MNXR55976

10. beta-1,4-N-acetylmannosaminyltransferase, EC 2.4.1.187
   UDP-N-acetyl-D-mannosamine + Undecaprenyl diphospho N-acetyl-glucosamine <=> N-Acetyl-beta-D-mannosaminyl-1,4-N-acetyl-D- glucosaminyldiphosphoundecaprenol + H+ + UDP  (cytoplasm)
   Genes: ERR2221294.contigs.RAST.CDS.398
   MetaNetX MNXR71097

11. UDP-N-Acetylglucosamine 4-Epimerase, EC 5.1.3.7
   UDP-N-acetyl-alpha-D-glucosamine(2-) <=> UDP-N-acetyl-D-galactosamine(2-)  (cytoplasm)
   Genes: ERR2221294.contigs.RAST.CDS.1860 or ERR2221294.contigs.RAST.CDS.339
   MetaNetX MNXR55978

12. UDP-N-acetylglucosamine 1-carboxyvinyltransferase (EC 2.5.1.7)
   Phosphoenolpyruvate + UDP-N-acetyl-alpha-D-glucosamine(2-) <=> phosphate + UDP-N-acetyl-3-O-(1-carboxyvinyl)-D-glucosamine  (cytoplasm)
   Genes: ERR2221294.contigs.RAST.CDS.952
   MetaNetX MNXR55980

13. UDPgalactopyranose mutase, EC 5.4.99.9
   UDP-D-galactose(2-) => UDP-D-galacto-1,4-furanose  (cytoplasm)
   Genes: ERR2221294.contigs.RAST.CDS.50
   MetaNetX MNXR55999

Genes: ERR2221294.contigs.RAST.CDS.89, ERR2221294.contigs.RAST.CDS.88, ERR2221294.contigs.RAST.CDS.1950, ERR2221294.contigs.RAST.CDS.1154, ERR2221294.contigs.RAST.CDS.400, ERR2221294.contigs.RAST.CDS.1954, ERR2221294.contigs.RAST.CDS.1953, ERR2221294.contigs.RAST.CDS.1896, ERR2221294.contigs.RAST.CDS.712, ERR2221294.contigs.RAST.CDS.871, ERR2221294.contigs.RAST.CDS.881, ERR2221294.contigs.RAST.CDS.398, ERR2221294.contigs.RAST.CDS.1204, ERR2221294.contigs.RAST.CDS.1860, ERR2221294.contigs.RAST.CDS.339, ERR2221294.contigs.RAST.CDS.952, ERR2221294.contigs.RAST.CDS.647, ERR2221294.contigs.RAST.CDS.50